Organism: Pseudocohnilembus persalinus. Proteins placed by automatic annotation (unreviewed entries).

Sub-pathway: dTMP from thymine
Step 1 of 2: thymidine phosphorylase (EC 2.4.2.4); pyrimidine-nucleoside phosphorylase (EC 2.4.2.2). Genes: PPERSA_02234 (A0A0V0QKY8), PPERSA_12715 (A0A0V0QTK7)
  thymidine + phosphate = 2-deoxy-alpha-D-ribose 1-phosphate + thymine [RHEA:16037]

Pathway: dTMP biosynthesis via salvage pathway (pyrimidine metabolism) in Pseudocohnilembus persalinus.
